A pathway in Canis familiaris.

Interactions (the order is not curated; it follows the arrows of the diagram):
1. Linoleic acid => 9-HpODE (catalysed by ALOX5)
2. Linoleic acid => 13-HpODE (catalysed by ALOX15)
3. Linoleic acid => 12(13)-EpOME (catalysed by cytochrome P450)
4. Linoleic acid => 9(10)-EpOME (catalysed by cytochrome P450)
5. 9-HpODE => 9,10,13-TriHOME
6. 9-HpODE => 9-HODE
7. 9-HpODE => 9,12,13-TriHOME
8. 9-HODE => 9-OxoODE
9. 9-HODE => 9,12,13-TriHOME
10. 13-HpODE => 9,12,13-TriHOME
11. 13-HpODE => 13-HODE
12. 13-HODE => 13-OxoODE
13. 12(13)-EpOME => 12,13-DiHOME (catalysed by EPHX2)
14. 9(10)-EpOME => 9,10-DiHOME (catalysed by EPHX2)

Genes and proteins (3): EPHX2, ALOX5, ALOX15

Metabolites: 9-HpODE, 13-HODE, cytochrome P450, 13-HpODE, Linoleic acid, 9-HODE, 12(13)-EpOME, 12,13-DiHOME, 9(10)-EpOME, 9,10-DiHOME, 9,12,13-TriHOME, 13-OxoODE, 9-OxoODE, 9,10,13-TriHOME

Pathway name: Linoleic acid oxylipin metabolism
Organism: Canis familiaris. WikiPathways WP5137.
This pathway was inferred from Homo sapiens pathway WP5137.gpml (WP5137_r20260615163815) with a 100.0% conversion rate.
Classified as: lipid metabolic pathway; classic metabolic pathway

Linoleic acid (LA) oxylipin metabolism annotated with some of the enzymes involved.

References:
- Gabbs M et al. (2015) Advances in Our Understanding of Oxylipins Derived from Dietary PUFAs. Adv Nutr. PMID 26374175